A KEGG organism pathway
Organism: Shewanella frigidimarina (Prokaryotes > Bacteria > other Gammaproteobacteria > Shewanella)
Genes are placed on KEGG's reference pathway by orthology. The organism may not use every step.

Reaction sequence 1:
Step 1: Sulfate <=> Adenylyl sulfate. ATP + Sulfate <=> Diphosphate + Adenylyl sulfate (R00529, EC 2.7.7.4). Catalysed by sulfate adenylyltransferase subunit 1: Sfri_3186; sulfate adenylyltransferase subunit 2: Sfri_3187.
Step 2: Adenylyl sulfate => 3'-Phosphoadenylyl sulfate. ATP + Adenylyl sulfate <=> ADP + 3'-Phosphoadenylyl sulfate (R00509, EC 2.7.1.25). Catalysed by adenylylsulfate kinase: Sfri_3184.
Step 3: 3'-Phosphoadenylyl sulfate => Sulfite. Thioredoxin + 3'-Phosphoadenylyl sulfate <=> Thioredoxin disulfide + Sulfite + Adenosine 3',5'-bisphosphate (R02021, EC 1.8.4.8). Catalysed by phosphoadenosine phosphosulfate reductase: Sfri_3191.
Step 4: Sulfite <=> Hydrogen sulfide. Hydrogen sulfide + 3 NADP+ + 3 H2O <=> Sulfite + 3 NADPH + 3 H+ (R00858, EC 1.8.1.2). Catalysed by sulfite reductase (NADPH) flavoprotein alpha-component: Sfri_3193; sulfite reductase (NADPH) hemoprotein beta-component: Sfri_3192.

Reaction sequence 2:
Step 1: L-Serine => O-Acetyl-L-serine. L-Serine + Acetyl-CoA <=> O-Acetyl-L-serine + CoA (R00586, EC 2.3.1.30). Catalysed by serine O-acetyltransferase: Sfri_2426.
Step 2: O-Acetyl-L-serine + Hydrogen sulfide => L-Cysteine. O-Acetyl-L-serine + Hydrogen sulfide <=> L-Cysteine + Acetate (R00897, EC 2.5.1.47). Catalysed by cysteine synthase: Sfri_1878, Sfri_2468.

Further reactions:
- 3-(Methylthio)propanoyl-CoA => 3-(Methylthio)acryloyl-CoA. 3-(Methylthio)propanoyl-CoA + Acceptor <=> 3-(Methylthio)acryloyl-CoA + Reduced acceptor (R11130, EC 1.3.99.41). Catalysed by 3-(methylsulfanyl)propanoyl-CoA dehydrogenase: Sfri_2039, Sfri_2744, Sfri_2115.
- 3'-Phosphoadenylyl sulfate => Adenylyl sulfate. 3'-Phosphoadenylyl sulfate + H2O <=> Adenylyl sulfate + Orthophosphate (R00508, EC 3.1.3.7). Catalysed by 3'(2'), 5'-bisphosphate nucleotidase: Sfri_1320, Sfri_0118.
- O-Succinyl-L-homoserine + Hydrogen sulfide => Succinate + L-Homocysteine. O-Succinyl-L-homoserine + Hydrogen sulfide <=> L-Homocysteine + Succinate (R01288, EC 2.5.1.48). Catalysed by cystathionine gamma-synthase: Sfri_3551.
- Dimethyl sulfoxide => Dimethyl sulfide. Dimethyl sulfide + Menaquinone + H2O <=> Dimethyl sulfoxide + Menaquinol (R09501, EC 1.8.5.3). Catalysed by anaerobic dimethyl sulfoxide reductase subunit A: Sfri_3684, Sfri_3128; anaerobic dimethyl sulfoxide reductase subunit B: Sfri_3127, Sfri_3683.
- Thiosulfate => Sulfite. Thiosulfate + Cyanide ion <=> Sulfite + Thiocyanate (R01931, EC 2.8.1.1). Catalysed by thiosulfate/3-mercaptopyruvate sulfurtransferase: Sfri_3019; thiosulfate sulfurtransferase: Sfri_3940.
- Thiosulfate <=> Hydrogen sulfide + Sulfite. Thiosulfate + Menaquinol <=> Sulfite + Hydrogen sulfide + Menaquinone (R10149, EC 1.8.5.5). Catalysed by thiosulfate reductase / polysulfide reductase chain A: Sfri_1999.
- L-Homoserine => O-Succinyl-L-homoserine. Succinyl-CoA + L-Homoserine <=> CoA + O-Succinyl-L-homoserine (R01777, EC 2.3.1.46). Catalysed by homoserine O-succinyltransferase/O-acetyltransferase: Sfri_1336.

Compounds on the reference map, across all species:
Acetate; Succinate; 3'-Phosphoadenylyl sulfate; Adenosine 3',5'-bisphosphate; Sulfate; L-Serine; Acetaldehyde; Sulfur; Sulfite; L-Cysteine; L-Homocysteine; Adenylyl sulfate; Taurine; L-Homoserine; Hydrogen sulfide; Thiosulfate; Methanethiol; Dimethyl sulfide; O-Acetyl-L-serine; O-Succinyl-L-homoserine; Trithionate; Tetrathionate; 2-(Methylthio)ethanesulfonate; S,S-Dimethyl-beta-propiothetin; 3-(Methylthio)propanoate; Dimethyl sulfone; Dimethyl sulfoxide; Methanesulfonic acid; Alkanesulfonate; S-Sulfanylglutathione; Polysulfide; 3-(Methylthio)propanoyl-CoA; 3-(Methylthio)acryloyl-CoA; Protein-trisulfide

Name of this pathway: Sulfur metabolism - Shewanella frigidimarina
KEGG pathway sfr00920
Class: Metabolism > Energy metabolism

Sulfur is an essential element for life and the metabolism of organic sulfur compounds plays an important role in the global sulfur cycle. Sulfur occurs in various oxidation states ranging from +6 in sulfate to -2 in sulfide (H2S). Sulfate reduction can occur in both an energy consuming assimilatory pathway and an energy producing dissimilatory pathway. The assimilatory pathway, which is found in a wide range of organisms, produces reduced sulfur compounds for the biosynthesis of S-containing amino acids and does not lead to direct excretion of sulfide. In the dissimilatory pathway, which is restricted to obligatory anaerobic bacterial and archaeal lineages, sulfate (or sulfur) is the terminal electron acceptor of the respiratory chain producing large quantities of inorganic sulfide. Both pathways start from the activation of sulfate by reaction with ATP to form adenylyl sulfate (APS). In the assimilatory pathway APS is converted to 3'-phosphoadenylyl sulfate (PAPS) and then reduced to sulfite, and sulfite is further reduced to sulfide by the assimilatory sulfite reductase. In the dissimilatory pathway APS is directly reduced to sulfite, and sulfite is further reduced to sulfide by the dissimilatory sulfite reductase. The capacity for oxidation of sulfur is quite widespread among bacteria and archaea, comprising phototrophs and chemolithoautotrophs. The SOX (sulfur-oxidation) system is a well-known sulfur oxidation pathway and is found in both photosynthetic and non-photosynthetic sulfur-oxidizing bacteria. Green sulfur bacteria and purple sulfur bacteria carry out anoxygenic photosynthesis with reduced sulfur compounds such as sulfide and elemental sulfur, as well as thiosulfate (in some species with the SOX system), as the electron donor for photoautotrophic growth. In some chemolithoautotrophic sulfur oxidizers (such as Thiobacillus denitrificans), it has been suggested that dissimilatory sulfur reduction enzymes operate in the reverse direction, forming a sulfur oxidation pathway from sulfite to APS and then to sulfate.

Modules complete in this genome:
- Cysteine biosynthesis, serine => cysteine (M00021)
- Assimilatory sulfate reduction, sulfate => H2S (M00176)

Related pathways:
- Glycine, serine and threonine metabolism; Cysteine and methionine metabolism; Methane metabolism; Other carbon fixation pathways
